Organism: Actinidia chinensis

Inferred computationally, by protein orthology, from the curated rice pathway; names of forms and residue numbers follow that pathway's proteins.

Steps:

Step 1. Glycine hydroxymethyltransferase
Equation: L-Ser + THF => 5,10-methylene-THF + Gly + H2O
Location: cytosol
Catalyst: Homologues of SHMT [mitochondrial matrix], glycine hydroxymethyltransferase activity (EC 2.1.2.1)
Where:
  L-Ser = L-serine zwitterion
  THF = (6S)-5,6,7,8-tetrahydrofolate(2-)
  5,10-methylene-THF = (6R)-5,10-methylenetetrahydrofolic acid
  Gly = glycine zwitterion
  Homologues of SHMT = any of CEY00_Acc10985, CEY00_Acc21253, CEY00_Acc06714, CEY00_Acc21254, CEY00_Acc07901
Follows, from another pathway: dihydrofolate reductase
Leads on, in another pathway, to: folylpolyglutamate synthetase; Formate--tetrahydrofolate ligase; a 5,10-methylene-tetrahydrofolate+L-glutamate+ATP->a 5,10-methylene-tetrahydrofolate+phosphate+ADP

Participating genes (5): CEY00_Acc06714, CEY00_Acc07901, CEY00_Acc10985, CEY00_Acc21253, CEY00_Acc21254

Name of the pathway: Glycine biosynthesis I
Plant Reactome R-ACH-1119311; GO: glycine biosynthetic process (GO:0006545)

Parent pathway: Amino acid biosynthesis